# Secondary metabolism

Organism: Aegilops tauschii
Source: MapMan bin assignment (PLAZA 5.0)

Secondary metabolism > terpenoids (94):
- AET2Gv20805500
- AET5Gv20019000
- AET6Gv20116800
- AET1Gv20182800
- AET6Gv20666600
- AET7Gv20610400
- AET2Gv20011300
- AET6Gv20168000
- AET2Gv20040800
- AET1Gv20882100
- AET5Gv21053700
- AET7Gv20009000
- AET2Gv20883500
- AET5Gv20108600
- AET7Gv20949500
- AET1Gv20438600
- AET6Gv20652900
- AET3Gv20011600
- AET7Gv20575800
- AET4Gv20129800
- AET6Gv20956300
- AET3Gv21215700
- AET2Gv20057300
- AET2Gv20010800
- AET2Gv20041000
- AET6Gv20111700
- AET5Gv20631600
- AET3Gv20627200
- AET5Gv20006400
- AET5Gv20013100
- AET2Gv20402400
- AET2Gv20635100
- AET1Gv20628300
- AET2Gv20278300
- AET3Gv20619900
- AET6Gv20011900
- AET7Gv21168900
- AET3Gv20902200
- AET2Gv21102000
- AET2Gv20057600
- AET5Gv21239400
- AET4Gv20818800
- AET3Gv20945900
- AET6Gv20286800
- AET4Gv20724300
- AET5Gv21025700
- AET6Gv20167900
- AET2Gv20081200
- AET4Gv20755100
- AET1Gv20922800
- AET6Gv20701200
- AET1Gv20620300
- AET3Gv20708600
- AET3Gv20000300
- AET2Gv20012700
- AET2Gv20009500
- AET5Gv20425400
- AET4Gv20593500
- AET7Gv21334500
- AET2Gv20013000
- AET2Gv20718600
- AET4Gv20001100
- AET6Gv20688800
- AET6Gv20259700
- AET5Gv20055300
- AET2Gv21238100
- AET2Gv20273900
- AET7Gv20449300
- AET6Gv20434000
- AET7Gv21202400
- AET3Gv20752100
- AET6Gv20284800
- AET3Gv20011500
- AET1Gv20526800
- AET4Gv20561900
- AET2Gv20456000
- AET7Gv21342500
- AET6Gv20286000
- AET5Gv20828700
- AET2Gv20041200
- AET2Gv20272100
- AET3Gv20045600
- AET5Gv20068500
- AET6Gv20266800
- AET5Gv20004200
- AET4Gv20725200
- AET7Gv20658900
- AET7Gv21221800
- AET2Gv21289700
- AET7Gv20119900
- AET2Gv20504000
- AET2Gv21054500
- AET2Gv20301300
- AET3Gv20070600

Secondary metabolism > phenolics (66):
- AET1Gv20067200
- AET3Gv20037000
- AET6Gv20605500
- AET2Gv21033600
- AET2Gv20683500
- AET1Gv20083200
- AET2Gv20850500
- AET1Gv20350200
- AET2Gv21034600
- AET2Gv20850800
- AET3Gv20294900
- AET7Gv21335300
- AET2Gv20881200
- AET4Gv20805500
- AET1Gv20082600
- AET4Gv20863200
- AET5Gv21103100
- AET1Gv20043800
- AET3Gv21246900
- AET0Gv20073000
- AET6Gv20605200
- AET2Gv20056200
- AET2Gv20850300
- AET4Gv20180400
- AET4Gv20866000
- AET2Gv20327300
- AET6Gv20007600
- AET6Gv20446000
- AET3Gv20036700
- AET7Gv20999800
- AET2Gv20449500
- AET4Gv20181300
- AET6Gv20815800
- AET3Gv20560400
- AET1Gv20369200
- AET6Gv20452600
- AET6Gv20389500
- AET4Gv20554500
- AET1Gv20256300
- AET3Gv20618900
- AET7Gv20390400
- AET3Gv20743300
- AET2Gv21165300
- AET4Gv20809600
- AET1Gv20008800
- AET7Gv20981700
- AET7Gv20005900
- AET1Gv20084000
- AET2Gv20047600
- AET3Gv20895300
- AET6Gv20957100
- AET3Gv21106200
- AET6Gv20680500
- AET1Gv20083100
- AET7Gv20534100
- AET2Gv20850900
- AET2Gv21086200
- AET4Gv20838800
- AET3Gv20775900
- AET6Gv20106500
- AET2Gv20412700
- AET2Gv20002400
- AET2Gv20412400
- AET4Gv20688900
- AET3Gv20687100
- AET1Gv21041800

Secondary metabolism > betaines (2):
- AET6Gv20913500
- AET7Gv21027100

Identifier: 9
Child terms with annotated genes: Secondary metabolism > terpenoids (94); Secondary metabolism > phenolics (66); Secondary metabolism > betaines (2)
